Organism: Halobacillus salinus. Proteins placed by automatic annotation (unreviewed entries).

Sub-pathway: 5-phospho-alpha-D-ribose 1-diphosphate from D-ribose 5-phosphate (route I)
Step 1 of 1: ribose-phosphate diphosphokinase (EC 2.7.6.1). Genes: prs (E4663_19020, A0A4Z0GTB7), prs (E4663_16555, A0A4Z0GWW6)
  D-ribose 5-phosphate + ATP = 5-phospho-alpha-D-ribose 1-diphosphate + AMP + H(+) [RHEA:15609]

Not placed at a step:
Member: phosphopentomutase (EC 5.4.2.7). Genes: deoB (E4663_05575, A0A4Z0H275)
  alpha-D-ribose 1-phosphate = D-ribose 5-phosphate [RHEA:18793]
  2-deoxy-alpha-D-ribose 1-phosphate = 2-deoxy-D-ribose 5-phosphate [RHEA:27658]

Pathway: 5-phospho-alpha-D-ribose 1-diphosphate biosynthesis (metabolic intermediate biosynthesis) in Halobacillus salinus.
